Viral life cycle - HIV-1 - Auricularia subglabra
KEGG pathway adl03250
Organism: Auricularia subglabra (Eukaryotes > Fungi > Basidiomycetes > Agaricomycetes)
Genes are placed on KEGG's reference pathway by orthology. The organism may not use every step.
Class: Genetic Information Processing > Information processing in viruses

Interactions and regulation (reference wiring, genes placed by orthology)
AURDEDRAFT_50745 [HGS] binds AURDEDRAFT_81247 [TSG101].
AURDEDRAFT_115136 [RAN] binds AURDEDRAFT_113759 [XPO1]/AURDEDRAFT_145424 [XPO1].

Genes
AURDEDRAFT_183779: HD-domain/PDEase-like protein [K22544; EC 3.1.5.-]
AURDEDRAFT_106518: rotamase-domain-containing protein [K09578; EC 5.2.1.8]
AURDEDRAFT_158913: SNF5-domain-containing protein [K11648]
AURDEDRAFT_178289: SNF5-domain-containing protein [K11648]
AURDEDRAFT_50529: ARM repeat-containing protein [K15436]
AURDEDRAFT_55704: hypothetical protein [K06062; EC 2.3.1.48]
AURDEDRAFT_52254: transcription initiation protein spt4 [K15171]
AURDEDRAFT_115442: transcription elongation factor Spt5 [K15172]
AURDEDRAFT_113759: hypothetical protein [K14290]
AURDEDRAFT_145424: hypothetical protein [K14290]
AURDEDRAFT_115136: GTP-binding nuclear protein [K07936]
AURDEDRAFT_50745: hypothetical protein [K12182]
AURDEDRAFT_81247: UEV-domain-containing protein [K12183]
AURDEDRAFT_112979: late endosome to vacuole transport-related protein [K12194]
AURDEDRAFT_161362: BRO1-domain-containing protein [K12200]
AURDEDRAFT_109659: katanin p60 ATPase domain-containing protein [K12196]
AURDEDRAFT_179041: Vps4 in the presence of Atpgammas [K12196]
